# Photosynthesis > photophosphorylation > photosystem II > assembly

Organism: Glycine max
Source: MapMan bin assignment (PLAZA 5.0)

Photosynthesis > photophosphorylation > photosystem II > assembly > assembly factor (LPA1) (2):
LOC100784188 LOC100793204

Photosynthesis > photophosphorylation > photosystem II > assembly > assembly factor (Psb29) (5):
- Glyma.15G250600
- LOC100779964 (protein THYLAKOID FORMATION1, chloroplastic)
- LOC100792508 (protein THYLAKOID FORMATION1, chloroplastic)
- LOC100796767 (protein THYLAKOID FORMATION1, chloroplastic)
- LOC100814341 (protein THYLAKOID FORMATION1, chloroplastic)

Photosynthesis > photophosphorylation > photosystem II > assembly > assembly factor (Psb32) (2):
LOC100778682, LOC100813027

Photosynthesis > photophosphorylation > photosystem II > assembly > stabilizing factor (Psb33) (1):
LOC100791021

Photosynthesis > photophosphorylation > photosystem II > assembly > assembly factor (PAM68) (3):
LOC100809069, LOC100782877, LOC100810313

Photosynthesis > photophosphorylation > photosystem II > assembly > assembly factor (RBD1) (1):
- LOC100306607 (rubredoxin domain-containing protein)

Photosynthesis > photophosphorylation > photosystem II > assembly > chaperone-like assembly factor (SCO2/CYO1) (2):
- LOC100819362 (uncharacterized LOC100819362)
- Glyma.02G132900

Photosynthesis > photophosphorylation > photosystem II > assembly > assembly factor (TerC) (2):
- LOC100820402 (thylakoid membrane protein TERC, chloroplastic)
- LOC100804852 (thylakoid membrane protein TERC, chloroplastic)

Photosynthesis > photophosphorylation > photosystem II > assembly > assembly factor (LTO1) (2):
Glyma.01G161400, LOC100817843

Photosynthesis > photophosphorylation > photosystem II > assembly > psbA-translation activator (HCF173) (2):
- LOC100779812 (protein HIGH CHLOROPHYLL FLUORESCENCE PHENOTYPE 173, chloroplastic)
- LOC100811347 (protein HIGH CHLOROPHYLL FLUORESCENCE PHENOTYPE 173, chloroplastic)

Photosynthesis > photophosphorylation > photosystem II > assembly > assembly factor (LPA2) (1):
LOC100777895

Photosynthesis > photophosphorylation > photosystem II > assembly > psbJ/psbN-translation activator (LPE1) (2):
- LOC100788016 (protein LOW PHOTOSYNTHETIC EFFICIENCY 1, chloroplastic)
- LOC100805229 (protein LOW PHOTOSYNTHETIC EFFICIENCY 1, chloroplastic)

Photosynthesis > photophosphorylation > photosystem II > assembly > assembly factor (PsbN) (1):
- Glyma.U031425

Photosynthesis > photophosphorylation > photosystem II > assembly > thioredoxin (TRX-M) (8):
- LOC100500292 (thioredoxin-like protein)
- LOC100500413 (uncharacterized LOC100500413)
- LOC100818054 (thioredoxin M1, chloroplastic)
- LOC100526924 (uncharacterized LOC100526924)
- LOC100802971 (thioredoxin)
- LOC100305596 (uncharacterized LOC100305596)
- LOC100811845 (thioredoxin)
- LOC100306680 (thioredoxin-like superfamily protein)

Photosynthesis > photophosphorylation > photosystem II > assembly > LHCII-stabilizing factor  (SEP3) (3):
LOC100780555, LOC100789538, LOC100802326

Photosynthesis > photophosphorylation > photosystem II > assembly > membrane fusion protein (VIPP) (3):
- LOC100781742 (membrane-associated 30 kDa protein, chloroplastic-like)
- LOC100794403 (membrane-associated protein VIPP1, chloroplastic)
- LOC100818209 (membrane-associated protein VIPP1-like)

Photosynthesis > photophosphorylation > photosystem II > assembly > thylakoid biogenesis factor (CPSFL1) (2):
LOC100779135, LOC100816130

Photosynthesis > photophosphorylation > photosystem II > assembly > protein-folding catalyst (FKBP20-2) (2):
- LOC100305486 (FKBP-like peptidyl-prolyl cis-trans isomerase family protein)
- LOC100809205 (peptidyl-prolyl cis-trans isomerase FKBP20-2, chloroplastic)

Photosynthesis > photophosphorylation > photosystem II > assembly > assembly factor (LPA3) (2):
Glyma.07G022602, LOC100803725

Photosynthesis > photophosphorylation > photosystem II > assembly > assembly factor (HCF106) (2):
- LOC100781301 (uncharacterized LOC100781301)
- LOC100799045 (sec-independent protein translocase protein TATB, chloroplastic)

Photosynthesis > photophosphorylation > photosystem II > assembly > assembly factor (HCF136) (2):
LOC100810566, LOC100805606

Photosynthesis > photophosphorylation > photosystem II > assembly > assembly factor (HCF243) (2):
- LOC100801731 (SUN domain-containing protein 2)
- LOC100818049 (uncharacterized LOC100818049)

Photosynthesis > photophosphorylation > photosystem II > assembly > HCF244-OHP assembly factor complex (8):
Glyma.06G001032 Glyma.18G185300 LOC100306434 LOC100527001 LOC100776918 LOC100797608 LOC100802195 LOC100804460

Photosynthesis > photophosphorylation > photosystem II > assembly > regulatory protein (Psb27) (2):
LOC100777979, LOC100787080

Photosynthesis > photophosphorylation > photosystem II > assembly > regulatory protein (Psb28) (2):
- LOC100780777 (photosystem II reaction center PSB28 protein, chloroplastic)
- LOC100306491 (photosystem II reaction center PSB28-like)

Identifier: 1.1.1.3
Parent bin: Photosynthesis > photophosphorylation > photosystem II
Child terms with annotated genes: Photosynthesis > photophosphorylation > photosystem II > assembly > assembly factor (LPA1) (2); Photosynthesis > photophosphorylation > photosystem II > assembly > assembly factor (Psb29) (5); Photosynthesis > photophosphorylation > photosystem II > assembly > assembly factor (Psb32) (2); Photosynthesis > photophosphorylation > photosystem II > assembly > stabilizing factor (Psb33) (1); Photosynthesis > photophosphorylation > photosystem II > assembly > assembly factor (PAM68) (3); Photosynthesis > photophosphorylation > photosystem II > assembly > assembly factor (RBD1) (1); Photosynthesis > photophosphorylation > photosystem II > assembly > chaperone-like assembly factor (SCO2/CYO1) (2); Photosynthesis > photophosphorylation > photosystem II > assembly > assembly factor (TerC) (2); Photosynthesis > photophosphorylation > photosystem II > assembly > assembly factor (LTO1) (2); Photosynthesis > photophosphorylation > photosystem II > assembly > psbA-translation activator (HCF173) (2); Photosynthesis > photophosphorylation > photosystem II > assembly > assembly factor (LPA2) (1); Photosynthesis > photophosphorylation > photosystem II > assembly > psbJ/psbN-translation activator (LPE1) (2); Photosynthesis > photophosphorylation > photosystem II > assembly > assembly factor (PsbN) (1); Photosynthesis > photophosphorylation > photosystem II > assembly > thioredoxin (TRX-M) (8); Photosynthesis > photophosphorylation > photosystem II > assembly > LHCII-stabilizing factor  (SEP3) (3); Photosynthesis > photophosphorylation > photosystem II > assembly > membrane fusion protein (VIPP) (3); Photosynthesis > photophosphorylation > photosystem II > assembly > thylakoid biogenesis factor (CPSFL1) (2); Photosynthesis > photophosphorylation > photosystem II > assembly > protein-folding catalyst (FKBP20-2) (2); Photosynthesis > photophosphorylation > photosystem II > assembly > assembly factor (LPA3) (2); Photosynthesis > photophosphorylation > photosystem II > assembly > assembly factor (HCF106) (2); Photosynthesis > photophosphorylation > photosystem II > assembly > assembly factor (HCF136) (2); Photosynthesis > photophosphorylation > photosystem II > assembly > assembly factor (HCF243) (2); Photosynthesis > photophosphorylation > photosystem II > assembly > HCF244-OHP assembly factor complex (8); Photosynthesis > photophosphorylation > photosystem II > assembly > regulatory protein (Psb27) (2); Photosynthesis > photophosphorylation > photosystem II > assembly > regulatory protein (Psb28) (2)
